Malonyl-CoA biosynthesis in Micromonospora nigra

Class: Lipid metabolism. Proteins placed by automatic annotation (unreviewed entries).

Sub-pathway: malonyl-CoA from acetyl-CoA
Step 1 of 1: acetyl-CoA carboxytransferase (EC 2.1.3.15). Genes: accA (GA0070616_5184, A0A1C6T1P4)
  N(6)-carboxybiotinyl-L-lysyl-[protein] + acetyl-CoA = N(6)-biotinyl-L-lysyl-[protein] + malonyl-CoA [RHEA:54728]
